L-tryptophan biosynthesis in Desulfitobacterium hafniense Y51

Class: Amino-acid biosynthesis. Proteins placed by automatic annotation (unreviewed entries).

Sub-pathway: L-tryptophan from chorismate
Step 4 of 5: indole-3-glycerol-phosphate synthase (EC 4.1.1.48). Genes: DSY3197 (Q24SK6)
  1-(2-carboxyphenylamino)-1-deoxy-D-ribulose 5-phosphate + H(+) = (1S,2R)-1-C-(indol-3-yl)glycerol 3-phosphate + CO2 + H2O [RHEA:23476]
Step 5 of 5: tryptophan synthase (EC 4.2.1.20). Genes: trpA (DSY3201, Q24SK2), trpB (DSY3200, Q24SK3)
  (1S,2R)-1-C-(indol-3-yl)glycerol 3-phosphate + L-serine = D-glyceraldehyde 3-phosphate + L-tryptophan + H2O [RHEA:10532]
